Organism: Lonicera japonica
Source: MapMan bin assignment (PLAZA 5.0)

Genes assigned to this bin (1):
- Lj1A541G25

MapMan bin: Protein biosynthesis > ribosome biogenesis > rRNA biosynthesis > RNA helicase (ROK1)
Identifier: 17.1.1.6
Parent bin: Protein biosynthesis > ribosome biogenesis > rRNA biosynthesis
